One subsystem of AGORA2 Pseudomonas nitroreducens HBP1, a genome-scale metabolic model of Pseudomonas nitroreducens HBP1, version 2.01: 58 reactions and 47 genes.
Reactions are grouped by the subsystem they have in other AGORA2 strains.

- AMP + ATP <=> 2 ADP in the cytoplasm. Adenylate Kinase (EC 2.7.4.3), encoded by g.214879.CDS.4890 or g.214879.CDS.2409.
- AMP + triphosphate(5-) <=> ADP + Diphosphate in the cytoplasm. adenylate kinase (Inorganic triphosphate) (EC 2.7.4.3), encoded by g.214879.CDS.4890.
- ATP => 3,5-cyclic AMP(1-) + Diphosphate in the cytoplasm. Adenylate Cyclase (EC 4.6.1.1), encoded by g.214879.CDS.958 or g.214879.CDS.589 or g.214879.CDS.2858 or g.214879.CDS.1175 or g.214879.CDS.782 or g.214879.CDS.782 or g.214879.CDS.958 or g.214879.CDS.1175 or g.214879.CDS.2858 or g.214879.CDS.589.
- 3,5-cyclic AMP(1-) + H2O => AMP + H+ in the cytoplasm. 3, 5-Cyclic-Nucleotide Phosphodiesterase (EC 3.1.4.17, 3.1.4.53), encoded by g.214879.CDS.2548.
- ADPribose + H2O => AMP + 2 H+ + alpha-D-Ribose 5-phosphate in the cytoplasm. ADPribose Diphosphatase (EC 3.6.1.13), encoded by g.214879.CDS.5098 or g.214879.CDS.2517.
- L-aspartate + GTP + IMP => N6-(1,2-Dicarboxyethyl)-AMP + GDP + 2 H+ + phosphate in the cytoplasm. Adenylosuccinate Synthase (EC 6.3.4.4), encoded by g.214879.CDS.2793 or g.214879.CDS.2371.
- AMP + H2O => Adenine + alpha-D-Ribose 5-phosphate in the cytoplasm. AMP nucleosidase (EC 3.2.2.4), encoded by g.214879.CDS.2094.
- Adenosine + phosphate <=> Adenine + alpha-D-Ribose 1-phosphate in the cytoplasm. Purine-Nucleoside Phosphorylase (Adenosine) (EC 2.4.2.1), encoded by g.214879.CDS.306.
- phosphate + xanthosine <=> alpha-D-Ribose 1-phosphate + Xanthine in the cytoplasm. Purine-Nucleoside Phosphorylase (Xanthosine) (EC 2.4.2.-, 2.4.2.1), encoded by g.214879.CDS.306.
- P(1),P(4)-bis(5-adenosyl) tetraphosphate(4-) + H2O => 2 ADP + 2 H+ in the cytoplasm. Ap4A hydrolase (EC 3.6.1.41), encoded by g.214879.CDS.2628.
- H2O + adenosine 3,5-bismonophosphate(4-) => AMP + phosphate in the cytoplasm. 3, 5-Bisphosphate Nucleotidase (EC 3.1.3.7, 3.1.3.97), encoded by g.214879.CDS.6578.
- ATP + CMP <=> ADP + CDP in the cytoplasm. Cytidylate Kinase (CMP) (EC 2.7.4.14, 2.7.4.25), encoded by g.214879.CDS.6049.
- ATP + CDP <=> ADP + CTP in the cytoplasm. Nucleoside-Diphosphate Kinase (ATP:CDP) (EC 2.7.4.6), encoded by g.214879.CDS.1658.
- CTP + H2O + H+ => Ammonium + UTP in the cytoplasm. dCTP deaminase (EC 3.5.4.13), encoded by g.214879.CDS.4078.
- ATP + Ammonium + UTP => ADP + CTP + 2 H+ + phosphate in the cytoplasm. CTP Synthase (NH3) (EC 6.3.4.2), encoded by g.214879.CDS.275 or g.214879.CDS.5017 or g.214879.CDS.4040.
- CTP + Reduced thioredoxin => dCTP + H2O + Oxidized thioredoxin in the cytoplasm. ribonucleoside-triphosphate reductase (CTP) (EC 1.17.4.2), encoded by g.214879.CDS.6311 or g.214879.CDS.6834.
- dCTP + H2O + H+ => dUTP + Ammonium in the cytoplasm. dCTP deaminase (EC 3.5.4.13), encoded by g.214879.CDS.4078.
- ATP + dUDP <=> ADP + dUTP in the cytoplasm. Nucleoside-Diphosphate Kinase (ATP:dUDP) (EC 2.7.4.6), encoded by g.214879.CDS.1658.
- ATP + dCDP <=> ADP + dCTP in the cytoplasm. Nucleoside-Diphosphate Kinase (ATP:dCDP) (EC 2.7.4.6), encoded by g.214879.CDS.1658.
- ATP + UDP <=> ADP + UTP in the cytoplasm. Nucleoside-Diphosphate Kinase (ATP:UDP) (EC 2.7.4.6), encoded by g.214879.CDS.1658.
- Reduced thioredoxin + UTP => dUTP + H2O + Oxidized thioredoxin in the cytoplasm. ribonucleoside-triphosphate reductase (UTP) (EC 1.17.4.2), encoded by g.214879.CDS.6834 or g.214879.CDS.6311.
- CDP + Reduced thioredoxin => dCDP + H2O + Oxidized thioredoxin in the cytoplasm. Ribonucleoside-Diphosphate Reductase (CDP) (EC 1.17.4.1), encoded by g.214879.CDS.1114 or g.214879.CDS.1460 or g.214879.CDS.1326.
- ATP + dCMP <=> ADP + dCDP in the cytoplasm. Cytidylate Kinase (dCMP) (EC 2.7.4.13, 2.7.4.14, 2.7.4.25), encoded by g.214879.CDS.6049.
- ATP + dGMP <=> ADP + dGDP in the cytoplasm. Deoxyguanylate Kinase (dGMP:ATP) (EC 2.7.4.12, 2.7.4.13, 2.7.4.8), encoded by g.214879.CDS.203 or g.214879.CDS.3151 or g.214879.CDS.203 or g.214879.CDS.3151.
- ATP + dGDP <=> ADP + dGTP in the cytoplasm. Nucleoside-Diphosphate Kinase (ATP:dGDP) (EC 2.7.4.6), encoded by g.214879.CDS.1658.
- Deoxyuridine + phosphate <=> 2-Deoxy-D-ribose 1-phosphate + uracil in the cytoplasm. Deoxyuridine Phosphorylase (EC 2.4.2.1, 2.4.2.2, 2.4.2.3, 2.4.2.4), encoded by g.214879.CDS.306.
- H2O + Hypoxanthine + NAD+ => H+ + NADH + Xanthine in the cytoplasm. hypoxanthine dehydrogenase (EC 1.17.1.4), encoded by g.214879.CDS.2921 or g.214879.CDS.5147 or g.214879.CDS.5699 or g.214879.CDS.2264 or g.214879.CDS.2264 or g.214879.CDS.5699.
- H2O + IMP + NAD+ => H+ + NADH + Xanthosine 5-phosphate in the cytoplasm. IMP Dehydrogenase (EC 1.1.1.205), encoded by g.214879.CDS.965.
- ATP + L-glutamine + H2O + Xanthosine 5-phosphate => AMP + L-glutamate + GMP + 2 H+ + Diphosphate in the cytoplasm. GMP Synthase (EC 6.3.5.2), encoded by g.214879.CDS.1064.
- ATP + GMP <=> ADP + GDP in the cytoplasm. Guanylate Kinase (GMP:ATP) (EC 2.7.4.8), encoded by g.214879.CDS.203 or g.214879.CDS.3151 or g.214879.CDS.203 or g.214879.CDS.3151.
- dATP + GMP <=> dADP + GDP in the cytoplasm. guanylate kinase (GMPdATP) (EC 2.7.4.8), encoded by g.214879.CDS.203 or g.214879.CDS.3151.
- ATP + dADP <=> ADP + dATP in the cytoplasm. Nucleoside-Diphosphate Kinase (ATP:dADP) (EC 2.7.4.6), encoded by g.214879.CDS.1658.
- ATP + dAMP(2-) <=> ADP + dADP in the cytoplasm. ATP:AMP Phosphotransferase Ec:2.7.4.11, encoded by g.214879.CDS.4890 or g.214879.CDS.2409.
- GMP + H2O => Guanosine + phosphate in the cytoplasm. 5-Nucleotidase (GMP) (EC 3.1.3.5), encoded by g.214879.CDS.4183.
- Guanosine + H2O + H+ <=> Ammonium + xanthosine in the cytoplasm. Guanosine Aminohydrolase (EC 3.5.4.15), encoded by g.214879.CDS.5488.
- H2O + Xanthosine 5-phosphate => phosphate + xanthosine in the cytoplasm. 5-Nucleotidase (XMP) (EC 3.1.3.5), encoded by g.214879.CDS.4183.
- ATP + GDP <=> ADP + GTP in the cytoplasm. Nucleoside-Diphosphate Kinase (ATP:GDP) (EC 2.7.4.6), encoded by g.214879.CDS.1658.
- dAMP(2-) + H2O => 2-deoxyadenosine + phosphate in the cytoplasm. 5-Nucleotidase (dAMP) (EC 3.1.3.5, 3.1.3.89), encoded by g.214879.CDS.4183.
- 2-deoxyadenosine + H2O + H+ => Deoxyinosine + Ammonium in the cytoplasm. Deoxyadenosine Deaminase (EC 3.5.4.4), encoded by g.214879.CDS.6926 or g.214879.CDS.6872.
- AMP + H2O => Adenosine + phosphate in the cytoplasm. 5-Nucleotidase (AMP) (EC 3.1.3.5), encoded by g.214879.CDS.4183.
- Adenosine + ATP => ADP + AMP + H+ in the cytoplasm. Adenosine Kinase (EC 2.7.1.20, 2.7.1.74), encoded by g.214879.CDS.4922.
- dGMP + H2O => Deoxyguanosine + phosphate in the cytoplasm. 5-Nucleotidase (dGMP) (EC 3.1.3.5, 3.1.3.89), encoded by g.214879.CDS.4183.
- 3,5-cyclic GMP(1-) + H2O => GMP + H+ in the cytoplasm. 3, 5-Cyclic-Nucleotide Phosphodiesterase (EC 3.1.4.17, 3.1.4.35), encoded by g.214879.CDS.2548.
- H2O + Guanosine 3,5-bis(diphosphate) => GDP + Diphosphate in the cytoplasm. guanosine-3,5-bis(diphosphate) 3-diphosphatase (EC 3.1.7.2), encoded by g.214879.CDS.547.
- ADP + Reduced thioredoxin => dADP + H2O + Oxidized thioredoxin in the cytoplasm. Ribonucleoside-Diphosphate Reductase (ADP) (EC 1.17.4.1), encoded by g.214879.CDS.1114 or g.214879.CDS.1326 or g.214879.CDS.1460.
- GDP + Reduced thioredoxin => dGDP + H2O + Oxidized thioredoxin in the cytoplasm. Ribonucleoside-Diphosphate Reductase (GDP) (EC 1.17.4.1), encoded by g.214879.CDS.1114 or g.214879.CDS.1326 or g.214879.CDS.1460.
- Reduced thioredoxin + UDP => dUDP + H2O + Oxidized thioredoxin in the cytoplasm. Ribonucleoside-Diphosphate Reductase (UDP) (EC 1.17.4.1), encoded by g.214879.CDS.1114 or g.214879.CDS.1460 or g.214879.CDS.1326.
- ATP + dUMP <=> ADP + dUDP in the cytoplasm. ATP:dUMP Phosphotransferase (EC 3.2.1.18), encoded by g.214879.CDS.5168 or g.214879.CDS.3151 or g.214879.CDS.203.
- ATP + Reduced thioredoxin => dATP + H2O + Oxidized thioredoxin in the cytoplasm. ribonucleoside-triphosphate reductase (ATP) (EC 1.17.4.2), encoded by g.214879.CDS.6834 or g.214879.CDS.6311.
- GTP + Reduced thioredoxin => dGTP + H2O + Oxidized thioredoxin in the cytoplasm. ribonucleoside-triphosphate reductase (GTP) (EC 1.17.4.2), encoded by g.214879.CDS.6834 or g.214879.CDS.6311.
- ATP + H+ + sulfate => 5-adenylyl sulfate(2-) + Diphosphate in the cytoplasm. Sulfate Adenylyltransferase (EC 2.7.7.4), encoded by g.214879.CDS.2770 or g.214879.CDS.2199.
- 5-adenylyl sulfate(2-) + ATP => ADP + H+ + Phosphoadenosine phosphosulfate in the cytoplasm. Adenylyl-Sulfate Kinase (EC 2.7.1.25), encoded by g.214879.CDS.6601 or g.214879.CDS.2199.
- dUMP + 5,10-Methylenetetrahydrofolate => 7,8-Dihydrofolate + dTMP in the cytoplasm. Thymidylate Synthase (EC 2.1.1.45), encoded by g.214879.CDS.6164.
- ATP + dTMP => ADP + dTDP in the cytoplasm. DTMP Kinase (EC 2.7.4.12, 2.7.4.13, 2.7.4.9), encoded by g.214879.CDS.3716.
- ATP + dTDP <=> ADP + dTTP in the cytoplasm. Nucleoside-Diphosphate Kinase (ATP:dTDP) (EC 2.7.4.6), encoded by g.214879.CDS.1658.
- ATP + UMP <=> ADP + UDP in the cytoplasm. UMP Kinase (EC 2.7.4.14, 2.7.4.22, 2.7.4.4), encoded by g.214879.CDS.5168 or g.214879.CDS.4890 or g.214879.CDS.3151 or g.214879.CDS.203.
- Cytidine + ITP(3-) => CMP + H+ + IDP(3-) in the cytoplasm. ITPcytidine 5-phosphotransferase (EC 2.7.4.14), encoded by g.214879.CDS.6049.
- ATP + IDP(3-) <=> ADP + ITP(3-) in the cytoplasm. Nucleoside-Diphosphate Kinase (ATP:IDP) (EC 2.7.4.6), encoded by g.214879.CDS.1658.

Genes: g.214879.CDS.4890, g.214879.CDS.2409, g.214879.CDS.958, g.214879.CDS.589, g.214879.CDS.2858, g.214879.CDS.1175, g.214879.CDS.782, g.214879.CDS.4922, g.214879.CDS.5098, g.214879.CDS.2517, g.214879.CDS.6601, g.214879.CDS.2199, g.214879.CDS.2793, g.214879.CDS.2371, g.214879.CDS.2094, g.214879.CDS.2628, g.214879.CDS.6578, g.214879.CDS.275, g.214879.CDS.5017, g.214879.CDS.4040, g.214879.CDS.6049, g.214879.CDS.6926, g.214879.CDS.6872, g.214879.CDS.4078, g.214879.CDS.203, g.214879.CDS.3151, g.214879.CDS.3716, g.214879.CDS.306, g.214879.CDS.1064, g.214879.CDS.2921, g.214879.CDS.5147, g.214879.CDS.5699, g.214879.CDS.2264, g.214879.CDS.965, g.214879.CDS.1658, g.214879.CDS.4183, g.214879.CDS.2548, g.214879.CDS.547, g.214879.CDS.1114, g.214879.CDS.1326, g.214879.CDS.1460, g.214879.CDS.6834, g.214879.CDS.6311, g.214879.CDS.2770, g.214879.CDS.6164, g.214879.CDS.5168, g.214879.CDS.5488

Subsystem: Nucleotide interconversion